# Chlorocyclohexane and chlorobenzene degradation - Macrococcoides caseolyticum
KEGG pathway mcl00361
Organism: Macrococcoides caseolyticum (Prokaryotes > Bacteria > Bacilli > Macrococcoides)
Projected from a reference pathway through KEGG orthologs, so not all of it need apply to this organism.
Class: Metabolism > Xenobiotics biodegradation and metabolism

## Reactions
* Chloroacetic acid => Glycolate. Chloroacetic acid + H2O <=> Glycolate + Hydrochloric acid (R05287, EC 3.8.1.2). Catalysed by 2-haloacid dehalogenase: MCCL_1445.
* 4-Chlorocatechol => 5-Chloro-2-hydroxymuconic semialdehyde. 4-Chlorocatechol + Oxygen <=> 5-Chloro-2-hydroxymuconic semialdehyde (R05406, EC 1.13.11.2). Catalysed by catechol 2,3-dioxygenase: MCCL_1717.
